Pathway: Nicotinate and nicotinamide metabolism - Meleagris gallopavo (turkey)
KEGG pathway mgp00760
Organism: Meleagris gallopavo (turkey) (Eukaryotes > Animals > Birds > Galliformes)
Genes are placed on KEGG's reference pathway by orthology. The organism may not use every step.
Class: Metabolism > Metabolism of cofactors and vitamins

NAD biosynthesis, aspartate => quinolinate => NAD (module M00115, partly present):
(1) L-Aspartate => Iminoaspartate. L-Aspartate + NAD+ <=> Iminoaspartate + NADH + H+ (R07410, EC 1.4.1.21). Catalysed by aspartate dehydrogenase: ASPDH (104917106). Alternatively: L-Aspartate + NADP+ <=> Iminoaspartate + NADPH + H+ (R07407, EC 1.4.1.21). Catalysed by aspartate dehydrogenase: ASPDH.
(2) Iminoaspartate => Quinolinate. Reaction R04292. No gene is listed for this step.
(3) Quinolinate => Nicotinate D-ribonucleotide. Nicotinate D-ribonucleotide + Diphosphate + CO2 <=> Quinolinate + 5-Phospho-alpha-D-ribose 1-diphosphate (R03348, EC 2.4.2.19). Catalysed by nicotinate-nucleotide pyrophosphorylase (carboxylating): QPRT (104916216).
(4) Nicotinate D-ribonucleotide <=> Deamino-NAD+. ATP + Nicotinate D-ribonucleotide <=> Diphosphate + Deamino-NAD+ (R03005, EC 2.7.7.1, 2.7.7.18). Catalysed by nicotinamide mononucleotide adenylyltransferase: NMNAT2 (100541410), NMNAT1 (100545811), NMNAT3 (100546205).
(5) Deamino-NAD+ => NAD+. ATP + Deamino-NAD+ + L-Glutamine + H2O <=> AMP + Diphosphate + NAD+ + L-Glutamate (R00257, EC 6.3.5.1). Catalysed by NAD+ synthase (glutamine-hydrolysing): NADSYN1 (100550743).

Further reactions:
* Nicotinate D-ribonucleotide <=> Nicotinate. Nicotinate D-ribonucleotide + Diphosphate + ADP + Orthophosphate <=> Nicotinate + 5-Phospho-alpha-D-ribose 1-diphosphate + ATP + H2O + H+ (R01724, EC 6.3.4.21). Catalysed by nicotinate phosphoribosyltransferase: NAPRT (100542580).
* Nicotinate D-ribonucleotide => Nicotinate D-ribonucleoside. Nicotinate D-ribonucleotide + H2O <=> Nicotinate D-ribonucleoside + Orthophosphate (R03346, EC 3.1.3.5). Catalysed by 5'-nucleotidase: NT5C2 (100539558), NT5C1B (100541290), NT5M (100543066), LOC100543464 (100543464), LOC100548071 (100548071), NT5C1A (100551392); 5'-nucleotidase: NT5E (100543915).
* Nicotinate D-ribonucleoside <=> Nicotinate. Nicotinate D-ribonucleoside + Orthophosphate <=> Nicotinate + alpha-D-Ribose 1-phosphate + H+ (R02295, EC 2.4.2.1). Catalysed by purine-nucleoside phosphorylase: PNP (100547279).
* Nicotinate D-ribonucleoside => Nicotinate D-ribonucleotide. Nicotinate D-ribonucleotide + ADP <=> Nicotinate D-ribonucleoside + ATP (R03347, EC 2.7.1.173). Catalysed by nicotinamide/nicotinate riboside kinase: NMRK2 (100545766), 104912834, NMRK1 (104915079).
* Deamino-NAD+ => Nicotinate D-ribonucleotide. Deamino-NAD+ + H2O <=> AMP + Nicotinate D-ribonucleotide (R03004, EC 3.6.1.22, 3.6.1.9). Catalysed by ectonucleotide pyrophosphatase/phosphodiesterase family member 1/3: ENPP1 (100544125), ENPP3 (100544279); NAD+ diphosphatase: NUDT13 (100546963), NUDT12 (104915178).
* NAD+ => Nicotinamide. NAD+ + H2O <=> Nicotinamide + ADP-ribose (R00102, EC 3.2.2.6). Catalysed by ADP-ribosyl cyclase 1: CD38 (100548136); ADP-ribosyl cyclase 2: 100546297; NAD(+) hydrolase SARM1: SARM1 (100540560).
* 1-Methylnicotinamide => N1-Methyl-4-pyridone-5-carboxamide. 1-Methylnicotinamide + Oxygen + H2O <=> N1-Methyl-4-pyridone-5-carboxamide + Hydrogen peroxide + H+ (R04085, EC 1.2.3.1). Catalysed by aldehyde oxidase: AOX1 (100548803), LOC100549268 (100549268).
* 1-Methylnicotinamide => N1-Methyl-2-pyridone-5-carboxamide. 1-Methylnicotinamide + Oxygen + H2O <=> N1-Methyl-2-pyridone-5-carboxamide + Hydrogen peroxide + H+ (R08408, EC 1.2.3.1). Catalysed by aldehyde oxidase: AOX1, LOC100549268.
* NAD+ => Nicotinamide D-ribonucleotide. NAD+ + H2O <=> AMP + Nicotinamide D-ribonucleotide (R00103, EC 3.6.1.22, 3.6.1.9). Catalysed by ectonucleotide pyrophosphatase/phosphodiesterase family member 1/3: ENPP1, ENPP3; NAD+ diphosphatase: NUDT13, NUDT12.
* Nicotinamide D-ribonucleotide <=> NAD+. ATP + Nicotinamide D-ribonucleotide <=> Diphosphate + NAD+ (R00137, EC 2.7.7.1, 2.7.7.18). Catalysed by nicotinamide mononucleotide adenylyltransferase: NMNAT2, NMNAT1, NMNAT3.
* NAD+ => NADP+. ATP + NAD+ <=> ADP + NADP+ (R00104, EC 2.7.1.23). Catalysed by NAD+ kinase: NADK2 (100543077), NADK (100550515), 104914835.
* NADP+ => Nicotinamide. NADP+ + Nicotinate <=> Nicotinamide + Nicotinic acid adenine dinucleotide phosphate (R00119, EC 2.4.99.20). Catalysed by ADP-ribosyl cyclase 1: CD38; ADP-ribosyl cyclase 2: 100546297.
* NAD+ => Nicotinamide. NAD+ + Histone N6-acetyl-L-lysine + H2O <=> Nicotinamide + Histone-L-lysine + O-Acetyl-ADP-ribose + H+ (R10633, EC 2.3.1.286). Catalysed by NAD-dependent protein deacetylase sirtuin 1: SIRT1 (100540948); NAD-dependent protein deacetylase sirtuin 2: 100543343; NAD-dependent protein deacetylase sirtuin 3: SIRT3 (100538676); NAD-dependent protein deacetylase/lipoamidase sirtuin 4: SIRT4 (100543638); NAD-dependent protein deacetylase sirtuin 5: SIRT5 (100548081); NAD-dependent protein deacetylase sirtuin 6: SIRT6 (100550109); NAD-dependent protein deacetylase sirtuin 7: SIRT7 (100545598).
* NAD+ => Nicotinamide. NAD+ + Protein N6-acetyl-L-lysine + H2O <=> Nicotinamide + Protein lysine + O-Acetyl-ADP-ribose + H+ (R10634, EC 2.3.1.286). Catalysed by NAD-dependent protein deacetylase sirtuin 1: SIRT1; NAD-dependent protein deacetylase sirtuin 2: 100543343; NAD-dependent protein deacetylase sirtuin 3: SIRT3; NAD-dependent protein deacetylase/lipoamidase sirtuin 4: SIRT4; NAD-dependent protein deacetylase sirtuin 5: SIRT5; NAD-dependent protein deacetylase sirtuin 6: SIRT6; NAD-dependent protein deacetylase sirtuin 7: SIRT7.
* NAD+ <=> NADP+. NADPH + NAD+ + H+ <=> NADP+ + NADH + H+ (R13176, EC 7.1.1.1). Catalysed by proton-translocating NAD(P)+ transhydrogenase: NNT (100548315).
* Nicotinamide D-ribonucleotide <=> Nicotinamide. Nicotinamide D-ribonucleotide + Diphosphate <=> Nicotinamide + 5-Phospho-alpha-D-ribose 1-diphosphate (R01271, EC 2.4.2.12). Catalysed by nicotinamide phosphoribosyltransferase: NAMPT (100546626).
* Nicotinamide D-ribonucleotide => Nicotinamide-beta-riboside. Nicotinamide D-ribonucleotide + H2O <=> Nicotinamide-beta-riboside + Orthophosphate (R02323, EC 3.1.3.5). Catalysed by 5'-nucleotidase: NT5C2, NT5C1B, NT5M, LOC100543464, LOC100548071, NT5C1A; 5'-nucleotidase: NT5E.
* Nicotinamide-beta-riboside <=> Nicotinamide. Nicotinamide-beta-riboside + Orthophosphate <=> Nicotinamide + alpha-D-Ribose 1-phosphate (R02294, EC 2.4.2.1). Catalysed by purine-nucleoside phosphorylase: PNP.
* Nicotinamide-beta-riboside => Nicotinamide D-ribonucleotide. ATP + Nicotinamide-beta-riboside <=> ADP + Nicotinamide D-ribonucleotide (R02324, EC 2.7.1.22). Catalysed by nicotinamide/nicotinate riboside kinase: NMRK2, 104912834, NMRK1.

Modules complete in this genome:
* NAD biosynthesis, tryptophan => quinolinate => NAD (M00912)
